Organism: Gemmobacter aquatilis. Proteins placed by automatic annotation (unreviewed entries).

Member: 3-deoxy-8-phosphooctulonate synthase (EC 2.5.1.55). Genes: kdsA (SAMN04488103_12018, A0A1H8NK76)
  D-arabinose 5-phosphate + phosphoenolpyruvate + H2O = 3-deoxy-alpha-D-manno-2-octulosonate-8-phosphate + phosphate [RHEA:14053]

Pathway: lipopolysaccharide biosynthesis (bacterial outer membrane biogenesis) in Gemmobacter aquatilis.
